Keratan sulfate biosynthesis in Haemonchus contortus
Subsystem of Haecon_GEMv03_fromWorm (haecon-GEM), a genome-scale metabolic model of Haemonchus contortus. It holds 38 reactions and 6 genes.

1. MAR07336
   keratan sulfate I biosynthesis, precursor 1 + UDP-N-acetylglucosamine -> H+ + keratan sulfate I biosynthesis, precursor 2 + UDP  (Golgi apparatus)
   Genes: V3C99_002932 or V3C99_006128 or V3C99_010049

2. MAR07337
   keratan sulfate I biosynthesis, precursor 2 + UDP-galactose -> H+ + keratan sulfate I biosynthesis, precursor 3 + UDP  (Golgi apparatus)
   Genes: V3C99_016014 or V3C99_016015 or V3C99_016016

3. MAR07338
   keratan sulfate I biosynthesis, precursor 3 + UDP-N-acetylglucosamine -> H+ + keratan sulfate I biosynthesis, precursor 4 + UDP  (Golgi apparatus)
   Genes: V3C99_002932 or V3C99_006128 or V3C99_010049

4. MAR07340
   keratan sulfate I biosynthesis, precursor 5 + UDP-galactose -> H+ + keratan sulfate I biosynthesis, precursor 6 + UDP  (Golgi apparatus)
   Genes: V3C99_016014 or V3C99_016015 or V3C99_016016

5. MAR07341
   keratan sulfate I biosynthesis, precursor 6 + UDP-N-acetylglucosamine -> H+ + keratan sulfate I biosynthesis, precursor 7 + UDP  (Golgi apparatus)
   Genes: V3C99_002932 or V3C99_006128 or V3C99_010049

6. MAR07343
   keratan sulfate I biosynthesis, precursor 8 + UDP-galactose -> H+ + keratan sulfate I biosynthesis, precursor 9 + UDP  (Golgi apparatus)
   Genes: V3C99_016014 or V3C99_016015 or V3C99_016016

7. MAR07344
   keratan sulfate I biosynthesis, precursor 9 + UDP-N-acetylglucosamine -> H+ + keratan sulfate I biosynthesis, precursor 10 + UDP  (Golgi apparatus)
   Genes: V3C99_002932 or V3C99_006128 or V3C99_010049

8. MAR07346
   keratan sulfate I biosynthesis, precursor 11 + UDP-galactose -> H+ + keratan sulfate I biosynthesis, precursor 12 + UDP  (Golgi apparatus)
   Genes: V3C99_016014 or V3C99_016015 or V3C99_016016

9. MAR07347
   keratan sulfate I biosynthesis, precursor 12 + UDP-N-acetylglucosamine -> H+ + keratan sulfate I biosynthesis, precursor 13 + UDP  (Golgi apparatus)
   Genes: V3C99_002932 or V3C99_006128 or V3C99_010049

10. MAR07349
   keratan sulfate I biosynthesis, precursor 14 + UDP-galactose -> H+ + keratan sulfate I biosynthesis, precursor 15 + UDP  (Golgi apparatus)
   Genes: V3C99_016014 or V3C99_016015 or V3C99_016016

11. MAR07350
   keratan sulfate I biosynthesis, precursor 15 + UDP-N-acetylglucosamine -> H+ + keratan sulfate I biosynthesis, precursor 16 + UDP  (Golgi apparatus)
   Genes: V3C99_002932 or V3C99_006128 or V3C99_010049

12. MAR07352
   keratan sulfate I biosynthesis, precursor 17 + UDP-galactose -> H+ + keratan sulfate I biosynthesis, precursor 18 + UDP  (Golgi apparatus)
   Genes: V3C99_016014 or V3C99_016015 or V3C99_016016

13. MAR07353
   keratan sulfate I biosynthesis, precursor 18 + UDP-N-acetylglucosamine -> H+ + keratan sulfate I biosynthesis, precursor 19 + UDP  (Golgi apparatus)
   Genes: V3C99_002932 or V3C99_006128 or V3C99_010049

14. MAR07355
   keratan sulfate I biosynthesis, precursor 20 + UDP-galactose -> H+ + keratan sulfate I biosynthesis, precursor 21 + UDP  (Golgi apparatus)
   Genes: V3C99_016014 or V3C99_016015 or V3C99_016016

15. MAR07356
   keratan sulfate I biosynthesis, precursor 21 + UDP-N-acetylglucosamine -> H+ + keratan sulfate I biosynthesis, precursor 22 + UDP  (Golgi apparatus)
   Genes: V3C99_002932 or V3C99_006128 or V3C99_010049

16. MAR07358
   keratan sulfate I biosynthesis, precursor 23 + UDP-galactose -> H+ + keratan sulfate I biosynthesis, precursor 24 + UDP  (Golgi apparatus)
   Genes: V3C99_016014 or V3C99_016015 or V3C99_016016

17. MAR07359
   keratan sulfate I biosynthesis, precursor 24 + UDP-N-acetylglucosamine -> H+ + keratan sulfate I biosynthesis, precursor 25 + UDP  (Golgi apparatus)
   Genes: V3C99_002932 or V3C99_006128 or V3C99_010049

18. MAR07361
   keratan sulfate I biosynthesis, precursor 26 + UDP-galactose -> H+ + keratan sulfate I biosynthesis, precursor 27 + UDP  (Golgi apparatus)
   Genes: V3C99_016014 or V3C99_016015 or V3C99_016016

19. MAR07362
   keratan sulfate I biosynthesis, precursor 27 + UDP-N-acetylglucosamine -> H+ + keratan sulfate I biosynthesis, precursor 28 + UDP  (Golgi apparatus)
   Genes: V3C99_002932 or V3C99_006128 or V3C99_010049

20. MAR07364
   keratan sulfate I biosynthesis, precursor 29 + UDP-galactose -> H+ + keratan sulfate I biosynthesis, precursor 30 + UDP  (Golgi apparatus)
   Genes: V3C99_016014 or V3C99_016015 or V3C99_016016

21. MAR07365
   keratan sulfate I biosynthesis, precursor 30 + UDP-N-acetylglucosamine -> H+ + keratan sulfate I biosynthesis, precursor 31 + UDP  (Golgi apparatus)
   Genes: V3C99_002932 or V3C99_006128 or V3C99_010049

22. MAR07367
   keratan sulfate I biosynthesis, precursor 32 + UDP-galactose -> H+ + keratan sulfate I biosynthesis, precursor 33 + UDP  (Golgi apparatus)
   Genes: V3C99_016014 or V3C99_016015 or V3C99_016016

23. MAR07368
   keratan sulfate I biosynthesis, precursor 33 + UDP-N-acetylglucosamine -> H+ + keratan sulfate I biosynthesis, precursor 34 + UDP  (Golgi apparatus)
   Genes: V3C99_002932 or V3C99_006128 or V3C99_010049

24. MAR07370
   keratan sulfate I biosynthesis, precursor 35 + UDP-galactose -> H+ + keratan sulfate I biosynthesis, precursor 36 + UDP  (Golgi apparatus)
   Genes: V3C99_016014 or V3C99_016015 or V3C99_016016

25. MAR07443
   keratan sulfate II biosynthesis, precursor 1 + UDP-galactose -> H+ + keratan sulfate II biosynthesis, precursor 2 + UDP  (Golgi apparatus)
   Genes: V3C99_016014 or V3C99_016015 or V3C99_016016

26. MAR07444
   keratan sulfate II biosynthesis, precursor 2 + UDP-N-acetylglucosamine -> H+ + keratan sulfate II biosynthesis, precursor 3 + UDP  (Golgi apparatus)
   Genes: V3C99_002932 or V3C99_006128 or V3C99_010049

27. MAR07445
   keratan sulfate II biosynthesis, precursor 3 + UDP-galactose -> H+ + keratan sulfate II biosynthesis, precursor 4 + UDP  (Golgi apparatus)
   Genes: V3C99_016014 or V3C99_016015 or V3C99_016016

28. MAR07446
   keratan sulfate II biosynthesis, precursor 4 + UDP-N-acetylglucosamine -> H+ + keratan sulfate II biosynthesis, precursor 5 + UDP  (Golgi apparatus)
   Genes: V3C99_002932 or V3C99_006128 or V3C99_010049

29. MAR07448
   keratan sulfate II biosynthesis, precursor 6 + UDP-galactose -> H+ + keratan sulfate II biosynthesis, precursor 7 + UDP  (Golgi apparatus)
   Genes: V3C99_016014 or V3C99_016015 or V3C99_016016

30. MAR07449
   keratan sulfate II biosynthesis, precursor 7 + UDP-N-acetylglucosamine -> H+ + keratan sulfate II biosynthesis, precursor 8 + UDP  (Golgi apparatus)
   Genes: V3C99_002932 or V3C99_006128 or V3C99_010049

31. MAR07451
   keratan sulfate II biosynthesis, precursor 9 + UDP-galactose -> H+ + keratan sulfate II biosynthesis, precursor 10 + UDP  (Golgi apparatus)
   Genes: V3C99_016014 or V3C99_016015 or V3C99_016016

32. MAR07471
   core 4 + 2 UDP-galactose -> 2 H+ + keratan sulfate II (core 4-linked), biosynthesis, precursor 1 + 2 UDP  (Golgi apparatus)
   Genes: V3C99_016014 or V3C99_016015 or V3C99_016016

33. MAR07473
   keratan sulfate II (core 4-linked), biosynthesis, precursor 2 + UDP-N-acetylglucosamine -> H+ + keratan sulfate II (core 4-linked), biosynthesis, precursor 3 + UDP  (Golgi apparatus)
   Genes: V3C99_002932 or V3C99_006128 or V3C99_010049

34. MAR07474
   keratan sulfate II (core 4-linked), biosynthesis, precursor 3 + UDP-galactose -> H+ + keratan sulfate II (core 4-linked), biosynthesis, precursor 4 + UDP  (Golgi apparatus)
   Genes: V3C99_016014 or V3C99_016015 or V3C99_016016

35. MAR07475
   keratan sulfate II (core 4-linked), biosynthesis, precursor 4 + UDP-N-acetylglucosamine -> H+ + keratan sulfate II (core 4-linked), biosynthesis, precursor 5 + UDP  (Golgi apparatus)
   Genes: V3C99_002932 or V3C99_006128 or V3C99_010049

36. MAR07477
   keratan sulfate II (core 4-linked), biosynthesis, precursor 6 + UDP-galactose -> H+ + keratan sulfate II (core 4-linked), biosynthesis, precursor 7 + UDP  (Golgi apparatus)
   Genes: V3C99_016014 or V3C99_016015 or V3C99_016016

37. MAR07478
   keratan sulfate II (core 4-linked), biosynthesis, precursor 7 + UDP-N-acetylglucosamine -> H+ + keratan sulfate II (core 4-linked), biosynthesis, precursor 8 + UDP  (Golgi apparatus)
   Genes: V3C99_002932 or V3C99_006128 or V3C99_010049

38. MAR07480
   keratan sulfate II (core 4-linked), biosynthesis, precursor 9 + UDP-galactose -> H+ + keratan sulfate II (core 4-linked), biosynthesis, precursor 10 + UDP  (Golgi apparatus)
   Genes: V3C99_016014 or V3C99_016015 or V3C99_016016